Phosphatidylinositol phosphate biosynthesis in Aptenodytes patagonicus

Class: Phospholipid metabolism. Proteins placed by automatic annotation (unreviewed entries).

Member: phosphatidylinositol-4,5-bisphosphate 3-kinase (EC 2.7.1.153); phosphatidylinositol 3-kinase (EC 2.7.1.137). Genes: Pik3cd (FQA23_0013956, A0A8J4LET9)
  a 1,2-diacyl-sn-glycero-3-phospho-(1D-myo-inositol-4,5-bisphosphate) + ATP = a 1,2-diacyl-sn-glycero-3-phospho-(1D-myo-inositol-3,4,5-trisphosphate) + ADP + H(+) [RHEA:21292]
  a 1,2-diacyl-sn-glycero-3-phospho-(1D-myo-inositol) + ATP = a 1,2-diacyl-sn-glycero-3-phospho-(1D-myo-inositol-3-phosphate) + ADP + H(+) [RHEA:12709]
  1-octadecanoyl-2-(5Z,8Z,11Z,14Z)-eicosatetraenoyl-sn-glycero-3-phospho-1D-myo-inositol 4,5-bisphosphate + ATP = 1-octadecanoyl-2-(5Z,8Z,11Z,14Z-eicosatetraenoyl)-sn-glycero-3-phospho-(1D-myo-inositol 3,4,5-triphosphate) + ADP + H(+) [RHEA:43396]
Member: phosphatidylinositol-4,5-bisphosphate 3-kinase (EC 2.7.1.153); non-specific serine/threonine protein kinase (EC 2.7.11.1); phosphatidylinositol 3-kinase (EC 2.7.1.137); phosphatidylinositol-4-phosphate 3-kinase (EC 2.7.1.154). Genes: PIK3CG (FQA23_0011652, A0A8J4LI82)
  a 1,2-diacyl-sn-glycero-3-phospho-(1D-myo-inositol-4,5-bisphosphate) + ATP = a 1,2-diacyl-sn-glycero-3-phospho-(1D-myo-inositol-3,4,5-trisphosphate) + ADP + H(+) [RHEA:21292]
  L-seryl-[protein] + ATP = O-phospho-L-seryl-[protein] + ADP + H(+) [RHEA:17989]
  a 1,2-diacyl-sn-glycero-3-phospho-(1D-myo-inositol) + ATP = a 1,2-diacyl-sn-glycero-3-phospho-(1D-myo-inositol-3-phosphate) + ADP + H(+) [RHEA:12709]
  a 1,2-diacyl-sn-glycero-3-phospho-(1D-myo-inositol 4-phosphate) + ATP = a 1,2-diacyl-sn-glycero-3-phospho-(1D-myo-inositol-3,4-bisphosphate) + ADP + H(+) [RHEA:18373]
